Organism: Ananas comosus
Source: MapMan bin assignment (PLAZA 5.0)

Genes assigned to this bin (19):
- LOC109713406 (peptidyl-prolyl cis-trans isomerase CYP20-1-like)
- LOC109718402 (peptidyl-prolyl cis-trans isomerase CYP38, chloroplastic)
- LOC109707221 (peptidyl-prolyl cis-trans isomerase-like)
- Aco019046
- Aco025425
- Aco014293
- LOC109722203 (peptidyl-prolyl cis-trans isomerase CYP57)
- LOC109703477 (peptidyl-prolyl cis-trans isomerase CYP19-3)
- Aco001283
- LOC109725271 (peptidyl-prolyl cis-trans isomerase CYP59)
- Aco024559
- Aco007219
- Aco009149
- Aco019537
- Aco008823
- Aco028842
- Aco030281
- Aco013110
- LOC109721447 (peptidyl-prolyl cis-trans isomerase CYP65)

MapMan bin: Protein modification > protein folding > protein folding catalyst (Cyclophilin)
Identifier: 18.13.1
Parent bin: Protein modification > protein folding
